2-deoxy-D-ribose 1-phosphate degradation in Paraliobacillus ryukyuensis

Class: Carbohydrate degradation. Proteins placed by automatic annotation (unreviewed entries).

Sub-pathway: D-glyceraldehyde 3-phosphate and acetaldehyde from 2-deoxy-alpha-D-ribose 1-phosphate
Step 2 of 2: deoxyribose-phosphate aldolase (EC 4.1.2.4). Genes: deoC (DES48_10972, A0A366DZE0)
  2-deoxy-D-ribose 5-phosphate = D-glyceraldehyde 3-phosphate + acetaldehyde [RHEA:12821]
